Pathway: Starch and sucrose metabolism - Mucilaginibacter sp. cycad4
KEGG pathway muy00500
Organism: Mucilaginibacter sp. cycad4 (Prokaryotes > Bacteria > Bacteroidota > Mucilaginibacter)
Derived from the reference map by orthology, which does not show that the pathway is active here.
Class: Metabolism > Carbohydrate metabolism

Glycogen biosynthesis, glucose-1P => glycogen/starch (module M00854, complete in this genome)
1) D-Glucose 1-phosphate => UDP-glucose. Reaction R00289. No gene is listed for this step.
2) UDP-glucose => Amylose. Reaction R00292. No gene is listed for this step.
3) From the substrate of step 1: D-Glucose 1-phosphate => ADP-glucose. ATP + D-Glucose 1-phosphate <=> Diphosphate + ADP-glucose (R00948, EC 2.7.7.27). Catalysed by glucose-1-phosphate adenylyltransferase: SNE26_22610.
4) ADP-glucose => Amylose. ADP-glucose + Amylose <=> ADP + Amylose (R02421, EC 2.4.1.21). Catalysed by starch synthase: SNE26_21355, SNE26_22605.
5) Amylose <=> Starch (R02110, EC 2.4.1.18). Catalysed by 1,4-alpha-glucan branching enzyme: glgB (SNE26_15030).

Further reactions
* D-Glucose 1-phosphate <=> D-Glucose 6-phosphate (R08639, EC 5.4.2.2). Catalysed by phosphoglucomutase: SNE26_07035.
* D-Glucose => D-Glucose 6-phosphate. ATP + D-Glucose <=> ADP + D-Glucose 6-phosphate (R00299, EC 2.7.1.2). Catalysed by glucokinase: SNE26_12370.
* alpha,alpha-Trehalose => D-Glucose. alpha,alpha-Trehalose + H2O <=> 2 D-Glucose (R00010, EC 3.2.1.28). Catalysed by alpha,alpha-trehalase: treA (SNE26_07090).
* beta-D-Glucose 1-phosphate <=> D-Glucose 6-phosphate (R11310, EC 5.4.2.6). Catalysed by beta-phosphoglucomutase: pgmB (SNE26_15070).
* D-Glucose 6-phosphate <=> D-Fructose 6-phosphate (R00771, EC 5.3.1.9). Catalysed by glucose-6-phosphate isomerase: pgi (SNE26_19260).
* UDP-glucose + D-Glucose 6-phosphate => alpha,alpha'-Trehalose 6-phosphate. UDP-glucose + alpha-D-Glucose 6-phosphate <=> UDP + alpha,alpha'-Trehalose 6-phosphate (R02737, EC 2.4.1.15). Catalysed by trehalose 6-phosphate synthase/phosphatase: SNE26_08880.
* alpha,alpha'-Trehalose 6-phosphate => alpha,alpha-Trehalose. alpha,alpha'-Trehalose 6-phosphate + H2O <=> alpha,alpha-Trehalose + Orthophosphate (R02778, EC 3.1.3.12). Catalysed by trehalose 6-phosphate synthase/phosphatase: SNE26_08880.
* Cellobiose => D-Glucose. Cellobiose + H2O <=> 2 D-Glucose (R00306, EC 3.2.1.21). Catalysed by beta-glucosidase: bglX (SNE26_01810), SNE26_04270, SNE26_05800, SNE26_06870, SNE26_09195, SNE26_09560, SNE26_15955, SNE26_17715, SNE26_21630, SNE26_21635, SNE26_26955; beta-glucosidase: SNE26_10500.
* Cellulose => Cellodextrin. Cellulose + H2O <=> Cellulose + Cellodextrin (R11307, EC 3.2.1.4). Catalysed by endoglucanase: SNE26_06860, SNE26_08075, SNE26_08100, SNE26_08430, SNE26_10715, SNE26_17640, SNE26_17645, SNE26_17670, SNE26_20535, SNE26_23410.
* Cellodextrin => Cellobiose + D-Glucose. Cellodextrin + (n-2) H2O <=> (n-2) D-Glucose + Cellobiose (R02887, EC 3.2.1.21). Catalysed by beta-glucosidase: bglX, SNE26_04270, SNE26_05800, SNE26_06870, SNE26_09195, SNE26_09560, SNE26_15955, SNE26_17715, SNE26_21630, SNE26_21635, SNE26_26955; beta-glucosidase: SNE26_10500.
* Cellodextrin <=> Cellobiose (R11308, EC 3.2.1.4). Catalysed by endoglucanase: SNE26_06860, SNE26_08075, SNE26_08100, SNE26_08430, SNE26_10715, SNE26_17640, SNE26_17645, SNE26_17670, SNE26_20535, SNE26_23410.
* Starch <=> Dextrin + Maltose (R02112, EC 3.2.1.1). Catalysed by alpha-amylase: SNE26_21430, SNE26_25100.
* Maltose => D-Glucose. Maltose + H2O <=> 2 D-Glucose (R00028, EC 3.2.1.20). Catalysed by alpha-glucosidase: SNE26_02715, SNE26_02900, SNE26_06670, SNE26_06840, SNE26_15050, SNE26_17225, SNE26_28865.
* Maltose => D-Glucose + beta-D-Glucose 1-phosphate. Maltose + Orthophosphate <=> D-Glucose + beta-D-Glucose 1-phosphate (R01555, EC 2.4.1.8). Catalysed by maltose phosphorylase: SNE26_15065.
* Dextrin => D-Glucose. Dextrin + H2O <=> D-Glucose + Dextrin (R01791, EC 3.2.1.10). Catalysed by oligo-1,6-glucosidase: SNE26_21875.
* Maltodextrin => Maltose. Maltodextrin + H2O <=> Maltose (R11262, EC 3.2.1.1). Catalysed by alpha-amylase: SNE26_21430, SNE26_25100.
* Sucrose => D-Glucose + D-Fructose. Sucrose + H2O <=> D-Fructose + D-Glucose (R00801, EC 3.2.1.10, 3.2.1.20). Catalysed by oligo-1,6-glucosidase: SNE26_21875; alpha-glucosidase: SNE26_02715, SNE26_02900, SNE26_06670, SNE26_06840, SNE26_15050, SNE26_17225, SNE26_28865.
* D-Fructose => D-Fructose 6-phosphate. ATP + D-Fructose <=> ADP + D-Fructose 6-phosphate (R00760, EC 2.7.1.4). Catalysed by fructokinase: SNE26_19705, SNE26_28090.
* Isomaltose => D-Glucose. Isomaltose + H2O <=> alpha-D-Glucose + D-Glucose (R01718, EC 3.2.1.10). Catalysed by oligo-1,6-glucosidase: SNE26_21875.
* beta-D-Glucoside => D-Glucose. beta-D-Glucoside + H2O <=> D-Glucose + ROH (R03527, EC 3.2.1.21). Catalysed by beta-glucosidase: bglX, SNE26_04270, SNE26_05800, SNE26_06870, SNE26_09195, SNE26_09560, SNE26_15955, SNE26_17715, SNE26_21630, SNE26_21635, SNE26_26955; beta-glucosidase: SNE26_10500.

Modules complete in this genome
* Glycogen biosynthesis, glucose-1P => glycogen/starch (M00854)
